MapMan bin: Protein modification > phosphorylation > STE protein kinase superfamily > protein kinase (MAP3K-WNK)
Species: Eragrostis curvula
Database: MapMan bin assignment (PLAZA 5.0)
Identifier: 18.4.2.4
Parent bin: Protein modification > phosphorylation > STE protein kinase superfamily

Genes assigned to this bin (10):
EJB05_01993, EJB05_02372, EJB05_11551, EJB05_15497, EJB05_19482, EJB05_29335, EJB05_34452, EJB05_50494, EJB05_53273, EJB05_54950
